# Coenzyme metabolism > S-adenosyl methionine (SAM) cycle

Organism: Petunia axillaris
Source: MapMan bin assignment (PLAZA 5.0)

Coenzyme metabolism > S-adenosyl methionine (SAM) cycle > S-adenosyl methionine synthetase (7):
Peaxi162Scf00164g00055, Peaxi162Scf01081g00002, Peaxi162Scf00578g00014, Peaxi162Scf00071g00324, Peaxi162Scf00311g00131, Peaxi162Scf00668g00049, Peaxi162Scf00357g00318

Coenzyme metabolism > S-adenosyl methionine (SAM) cycle > S-adenosyl homocysteine hydrolase (4):
Peaxi162Scf00089g00930, Peaxi162Scf00652g00015, Peaxi162Scf00047g00011, Peaxi162Scf00423g00057

Identifier: 7.3
Parent bin: Coenzyme metabolism
Child terms with annotated genes: Coenzyme metabolism > S-adenosyl methionine (SAM) cycle > S-adenosyl methionine synthetase (7); Coenzyme metabolism > S-adenosyl methionine (SAM) cycle > S-adenosyl homocysteine hydrolase (4)
